Organism: Profundibacter amoris. Proteins placed by automatic annotation (unreviewed entries).

Sub-pathway: 3-deoxy-D-manno-octulosonate from D-ribulose 5-phosphate
Step 2 of 3: 3-deoxy-8-phosphooctulonate synthase (EC 2.5.1.55). Genes: kdsA (BAR1_15640, A0A347UK61)
  D-arabinose 5-phosphate + phosphoenolpyruvate + H2O = 3-deoxy-alpha-D-manno-2-octulosonate-8-phosphate + phosphate [RHEA:14053]

Pathway: 3-deoxy-D-manno-octulosonate biosynthesis (carbohydrate biosynthesis) in Profundibacter amoris.
